L-proline degradation into L-glutamate in Planktosalinus lacus

Class: Amino-acid degradation. Proteins placed by automatic annotation (unreviewed entries).

Sub-pathway: L-glutamate from L-proline
Step 2 of 2: L-glutamate gamma-semialdehyde dehydrogenase (EC 1.2.1.88). Genes: pruA (GCM10011312_09630, A0A8J2Y7G5)
  L-glutamate 5-semialdehyde + NAD(+) + H2O = L-glutamate + NADH + 2 H(+) [RHEA:30235]
